Protein homeostasis > ubiquitin-proteasome system > ubiquitin-fold protein conjugation > ubiquitin conjugation (ubiquitylation) > polyubiquitination > Ubc13-Uev1 conjugating E2 complex > component Uev1
Oryza sativa ssp. japonica, MapMan bin assignment (PLAZA 5.0)

Identifier: 19.2.2.1.5.1.2
Parent bin: Protein homeostasis > ubiquitin-proteasome system > ubiquitin-fold protein conjugation > ubiquitin conjugation (ubiquitylation) > polyubiquitination > Ubc13-Uev1 conjugating E2 complex

Genes assigned to this bin (3):
- LOC4352739 (ubiquitin-conjugating enzyme E2 variant 1C)
- LOC4346652 (ubiquitin-conjugating enzyme E2 variant 1C)
- LOC4333892 (ubiquitin-conjugating enzyme E2 variant 1D)
